MapMan bin: Cellular respiration > oxidative phosphorylation > NADH dehydrogenase complex > non-core modules > beta subcomplex > component NDUFB4
Species: Trifolium pratense
Database: MapMan bin assignment (PLAZA 5.0)
Identifier: 2.4.1.4.2.4
Parent bin: Cellular respiration > oxidative phosphorylation > NADH dehydrogenase complex > non-core modules > beta subcomplex

Genes assigned to this bin (1):
- TPR.G21357
